Pathway: Tryptophan metabolism - Microbulbifer bruguierae
KEGG pathway mbrg00380
Organism: Microbulbifer bruguierae (Prokaryotes > Bacteria > other Gammaproteobacteria > Microbulbifer)
Derived from the reference map by orthology, which does not show that the pathway is active here.
Class: Metabolism > Amino acid metabolism

## Reactions
* L-Tryptophan => L-Formylkynurenine. L-Tryptophan + Oxygen <=> L-Formylkynurenine (R00678, EC 1.13.11.11). Catalysed by tryptophan 2,3-dioxygenase: PVT68_07575.
* 3-Hydroxyanthranilate => Cinnavalininate. 2 3-Hydroxyanthranilate + 4 Oxygen <=> Cinnavalininate + 2 Superoxide + 2 Hydrogen peroxide + 2 H+ (R02670, EC 1.11.1.21, 1.11.1.6). Catalysed by catalase: PVT68_17210; catalase-peroxidase: katG (PVT68_15040), katG (PVT68_01340), katG (PVT68_03340).
* Indole-3-acetaldehyde => Indole-3-acetate. Indole-3-acetaldehyde + NAD+ + H2O <=> Indole-3-acetate + NADH + H+ (R02678, EC 1.2.1.3). Catalysed by aldehyde dehydrogenase (NAD+): PVT68_05735, PVT68_11140.
* 2-Oxoadipate => Glutaryl-CoA. 2-Oxoadipate + CoA + NAD+ <=> Glutaryl-CoA + CO2 + NADH + H+ (R01933, EC 1.2.1.-). Catalysed by dihydrolipoyl dehydrogenase: lpdA (PVT68_17385); 2-oxoglutarate dehydrogenase E2 component (dihydrolipoamide succinyltransferase): odhB (PVT68_17380).
* Glutaryl-CoA => Crotonoyl-CoA. Glutaryl-CoA + Electron-transferring flavoprotein <=> Crotonoyl-CoA + Reduced electron-transferring flavoprotein + CO2 (R02488, EC 1.3.8.6). Catalysed by glutaryl-CoA dehydrogenase: PVT68_01195.
* Crotonoyl-CoA => (S)-3-Hydroxybutanoyl-CoA. (S)-3-Hydroxybutanoyl-CoA <=> Crotonoyl-CoA + H2O (R03026, EC 4.2.1.17). Catalysed by 3-hydroxyacyl-CoA dehydrogenase / enoyl-CoA hydratase / 3-hydroxybutyryl-CoA epimerase: PVT68_03870; 3-hydroxyacyl-CoA dehydrogenase / enoyl-CoA hydratase / 3-hydroxybutyryl-CoA epimerase / enoyl-CoA isomerase: fadB (PVT68_03530).
* (S)-3-Hydroxybutanoyl-CoA => Acetoacetyl-CoA. (S)-3-Hydroxybutanoyl-CoA + NAD+ <=> Acetoacetyl-CoA + NADH + H+ (R01975, EC 1.1.1.35). Catalysed by 3-hydroxyacyl-CoA dehydrogenase / enoyl-CoA hydratase / 3-hydroxybutyryl-CoA epimerase: PVT68_03870; 3-hydroxyacyl-CoA dehydrogenase / enoyl-CoA hydratase / 3-hydroxybutyryl-CoA epimerase / enoyl-CoA isomerase: fadB.
* Acetoacetyl-CoA => Acetyl-CoA. 2 Acetyl-CoA <=> CoA + Acetoacetyl-CoA (R00238, EC 2.3.1.9). Catalysed by acetyl-CoA C-acetyltransferase: PVT68_17505, PVT68_03875, PVT68_06565.
* 5-Hydroxyindoleacetaldehyde => 5-Hydroxyindoleacetate. 5-Hydroxyindoleacetaldehyde + NAD+ + H2O <=> 5-Hydroxyindoleacetate + H+ + NADH (R04903, EC 1.2.1.3). Catalysed by aldehyde dehydrogenase (NAD+): PVT68_05735, PVT68_11140.
